mitochondria transport pathway
Canis lupus familiaris, Rat Genome Database Pathway Ontology annotations

The transport of mitochondria to sites of high energy demand, such as neurons and cardiomyocytes. Mitochondrial distribution at synaptic terminals and active growth cones is crucial for the proper function of neurons. Impaired transport and other aspects of mitochondrial dysfunction are involved in the pathology of major neurodegenerative disorders.

Identifier: PW:0002061
Parent terms: is a transport pathway; part of mitochondria dynamics pathway
Evidence codes: ISO sequence orthology

Genes annotated directly (33):
- DYNLL2 (dynein light chain LC8-type 2): ISO PMID:21936784
- DYNC1H1 (dynein cytoplasmic 1 heavy chain 1): ISO PMID:21936784
- DCTN3 (dynactin subunit 3): ISO PMID:15473859
- SYBU (syntabulin): ISO PMID:25612908
- TRAK1 (trafficking kinesin protein 1): ISO PMID:25612908
- DYNLT1 (dynein light chain Tctex-type 1): ISO PMID:21936784
- RANBP2 (RAN binding protein 2): ISO PMID:25612908
- DCTN2 (dynactin subunit 2): ISO PMID:15473859
- DYNLRB1 (dynein light chain roadblock-type 1): ISO PMID:21936784
- DYNLL1 (dynein light chain LC8-type 1): ISO PMID:21936784
- DYNLRB2 (dynein light chain roadblock-type 2): ISO PMID:21936784
- KIF5A (kinesin family member 5A): ISO PMID:25612908
- RHOT1 (ras homolog family member T1): ISO PMID:25612908
- ACTR1A (actin related protein 1A): ISO PMID:15473859
- DYNC1LI1 (dynein cytoplasmic 1 light intermediate chain 1): ISO PMID:21936784
- SNPH (syntaphilin): ISO PMID:25612908
- DCTN5 (dynactin subunit 5): ISO PMID:15473859
- DCTN6 (dynactin subunit 6): ISO PMID:15473859
- DCTN4 (dynactin subunit 4): ISO PMID:15473859
- DCTN1 (dynactin subunit 1): ISO PMID:15473859
- CAPZA1 (capping actin protein of muscle Z-line subunit alpha 1): ISO PMID:15473859
- DYNC1I2 (dynein cytoplasmic 1 intermediate chain 2): ISO PMID:21936784
- ACTB (actin beta): ISO PMID:15473859
- KIF5B (kinesin family member 5B): ISO PMID:25612908
- KIF5C (kinesin family member 5C): ISO PMID:25612908
- KIF1B (kinesin family member 1B): ISO PMID:25612908
- DYNC1LI2 (dynein cytoplasmic 1 light intermediate chain 2): ISO PMID:21936784
- ACTR10 (actin related protein 10): ISO PMID:15473859
- FEZ1 (fasciculation and elongation protein zeta 1): ISO PMID:25612908
- RHOT2 (ras homolog family member T2): ISO PMID:25612908
- DYNC1I1 (dynein cytoplasmic 1 intermediate chain 1): ISO PMID:21936784
- TRAK2 (trafficking kinesin protein 2): ISO PMID:25612908
- DYNLT3 (dynein light chain Tctex-type 3): ISO PMID:21936784
